Organism: Buchnera aphidicola (Brachycaudus cardui). Proteins placed by automatic annotation (unreviewed entries).

Sub-pathway: L-seryl-tRNA(Sec) from L-serine and tRNA(Sec)
Step 1 of 1: serine--tRNA ligase (EC 6.1.1.11). Genes: serS (D9V67_01600, A0A4D6Y2X5)
  tRNA(Ser) + L-serine + ATP = L-seryl-tRNA(Ser) + AMP + diphosphate + H(+) [RHEA:12292]
  tRNA(Sec) + L-serine + ATP = L-seryl-tRNA(Sec) + AMP + diphosphate + H(+) [RHEA:42580]

Pathway: selenocysteinyl-tRNA(Sec) biosynthesis (aminoacyl-trna biosynthesis) in Buchnera aphidicola (Brachycaudus cardui).
